L-lysine degradation via saccharopine pathway in Qipengyuania oceanensis

Class: Amino-acid degradation. Proteins placed by automatic annotation (unreviewed entries).

Sub-pathway: glutaryl-CoA from L-lysine
Step 6 of 6: dihydrolipoyllysine-residue succinyltransferase (EC 2.3.1.61). Genes: odhB (GRI48_03185, A0A844YAN7)
  N(6)-[(R)-dihydrolipoyl]-L-lysyl-[protein] + succinyl-CoA = N(6)-[(R)-S(8)-succinyldihydrolipoyl]-L-lysyl-[protein] + CoA [RHEA:15213]
